Vesicle trafficking > endocytic trafficking > ESCRT-mediated sorting > ESCRT-II complex > component VPS22
Triticum turgidum, MapMan bin assignment (PLAZA 5.0)

Identifier: 22.4.1.2.1
Parent bin: Vesicle trafficking > endocytic trafficking > ESCRT-mediated sorting > ESCRT-II complex

Genes assigned to this bin (3):
- TRITD5Av1G179910
- TRITD5Bv1G169490
- TRITD5Bv1G209400
